Organism: Monoglobus pectinilyticus. Proteins placed by automatic annotation (unreviewed entries).

Sub-pathway: L-glutamate 5-semialdehyde from L-glutamate
Step 1 of 2: glutamate 5-kinase (EC 2.7.2.11). Genes: proB (B9O19_00086, A0A2K9NZ11), proB (B9O19_01015, A0A2K9P1P3)
  L-glutamate + ATP = L-glutamyl 5-phosphate + ADP [RHEA:14877]
Step 2 of 2: glutamate-5-semialdehyde dehydrogenase (EC 1.2.1.41). Genes: proA (B9O19_00507, A0A2K9P092)
  L-glutamate 5-semialdehyde + phosphate + NADP(+) = L-glutamyl 5-phosphate + NADPH + H(+) [RHEA:19541]

Sub-pathway: L-proline from L-glutamate 5-semialdehyde
Step 1 of 1: pyrroline-5-carboxylate reductase (EC 1.5.1.2). Genes: proC (B9O19_02265, A0A2K9P557)
  L-proline + NADP(+) = (S)-1-pyrroline-5-carboxylate + NADPH + 2 H(+) [RHEA:14109]
  L-proline + NAD(+) = (S)-1-pyrroline-5-carboxylate + NADH + 2 H(+) [RHEA:14105]

Pathway: L-proline biosynthesis (amino-acid biosynthesis) in Monoglobus pectinilyticus.
